Organism: Rattus norvegicus (translated from human by orthology)
Evidence: text mining, prediction, high-throughput screens or automatic expansion of pathway diagrams; not curated as such by hand

Text-mined or predicted regulation:
1. Esr1 induces transcription of [this gene product] [GEREDB; PMID 17923257]
2. Esr2 induces transcription of [this gene product] [GEREDB; PMID 17923257]
3. Transcription factors without a cited paper, each regulates transcription of [this gene product]: A0A8I5ZMQ8, Ets1, Fos, Foxa1, Gata3 [PAZAR, DoRothEA confidence D]; Nfkb1 [RegNetwork, TRED, DoRothEA confidence D]; Spi1 [ARACNe-GTEx, PAZAR, DoRothEA confidence D]

Target: A0A0G2K8U8
Identifier: A0A0G2K8U8